Organism: Trochodendron aralioides
Source: MapMan bin assignment (PLAZA 5.0)

Genes assigned to this bin (1):
- TAR629G3531

MapMan bin: Protein modification > phosphorylation > protein aspartate phosphatase superfamily > phosphatase (EYA)
Identifier: 18.4.26.2
Parent bin: Protein modification > phosphorylation > protein aspartate phosphatase superfamily
